Organism: Lolium perenne

Inferred computationally, by protein orthology, from the curated rice pathway; names of forms and residue numbers follow that pathway's proteins.

Steps (the source gives no order; links and order are inferred where one step's product is used by another):

Reaction 1: Synthesis of SAM
Reaction: L-Met + H2O + ATP -> PPi + AdoMet + Pi
Compartment: cytosol
Enzyme or catalyst: SAM Synthase, methionine adenosyltransferase activity (EC 2.5.1.6)
Where:
  L-Met = L-methionine zwitterion
  AdoMet = S-adenosyl-L-methionine zwitterion
  SAM Synthase = any of KYUSg_chr3.19923, Homologues of SAM Synthase
  Homologues of SAM Synthase = any of LOC127327031, LOC127327149
Followed by: step 2

Reaction 2: Synthesis of nicotianamine
Reaction: AdoMet -> 5'-methylthioadenosine + nicotianamine
Compartment: cytosol
Enzyme or catalyst: NAS, nicotianamine synthase activity (EC 2.5.1.43)
Where:
  5'-methylthioadenosine = 5'-S-methyl-5'-thioadenosine
  nicotianamine = (S,S,S)-nicotianamine
  NAS = any of LOC127333093, Homologues of NAS2, KYUSg_chr2.3301
  Homologues of NAS2 = any of LOC127336359, KYUSg_chr3.41292, LOC127334576, LOC127295613, KYUSg_chr2.5775

Genes (10): KYUSg_chr2.3301, KYUSg_chr2.5775, KYUSg_chr3.19923, KYUSg_chr3.41292, LOC127295613, LOC127327031, LOC127327149, LOC127333093, LOC127334576, LOC127336359

These steps make up the pathway: Mugineic acid biosynthesis
Plant Reactome R-LPR-9025754

Parent pathway: Response to iron deficiency